# Inositol phosphate metabolism - Thermaerobacter marianensis
KEGG pathway tmr00562
Organism: Thermaerobacter marianensis (Prokaryotes > Bacteria > Clostridia > Thermaerobacter)
Derived from the reference map by orthology, which does not show that the pathway is active here.
Class: Metabolism > Carbohydrate metabolism

Reactions
* 1D-myo-Inositol 3-phosphate => myo-Inositol. 1D-myo-Inositol 3-phosphate + H2O <=> myo-Inositol + Orthophosphate (R01187, EC 3.1.3.25). Catalysed by myo-inositol-1(or 4)-monophosphatase: Tmar_0779.
* Inositol 1-phosphate => myo-Inositol. Inositol 1-phosphate + H2O <=> myo-Inositol + Orthophosphate (R01185, EC 3.1.3.25). Catalysed by myo-inositol-1(or 4)-monophosphatase: Tmar_0779.
* Glycerone phosphate => D-Glyceraldehyde 3-phosphate. D-Glyceraldehyde 3-phosphate <=> Glycerone phosphate (R01015, EC 5.3.1.1). Catalysed by triosephosphate isomerase (TIM): Tmar_2241.
* 1D-myo-Inositol 3-phosphate => CDP-1L-myo-inositol. CTP + 1D-myo-Inositol 3-phosphate <=> Diphosphate + CDP-1L-myo-inositol (R09669, EC 2.7.7.74). Catalysed by 1L-myo-inositol 1-phosphate cytidylyltransferase / CDP-L-myo-inositol myo-inositolphosphotransferase: Tmar_0126.
* CDP-1L-myo-inositol + 1D-myo-Inositol 3-phosphate => Bis(1L-myo-inositol)-3,1'-phosphate 1-phosphate. CDP-1L-myo-inositol + 1D-myo-Inositol 3-phosphate <=> CMP + Bis(1L-myo-inositol)-3,1'-phosphate 1-phosphate (R09670, EC 2.7.8.34). Catalysed by 1L-myo-inositol 1-phosphate cytidylyltransferase / CDP-L-myo-inositol myo-inositolphosphotransferase: Tmar_0126.
* myo-Inositol 4-phosphate => myo-Inositol. myo-Inositol 4-phosphate + H2O <=> myo-Inositol + Orthophosphate (R01186, EC 3.1.3.25). Catalysed by myo-inositol-1(or 4)-monophosphatase: Tmar_0779.
* D-Glucose 6-phosphate <=> 1D-myo-Inositol 3-phosphate (R07324, EC 5.5.1.4). Catalysed by myo-inositol-1-phosphate synthase: Tmar_0125.
